Glycerophospholipid metabolism in Vulpes vulpes

Class: Membrane lipid metabolism. Proteins placed by automatic annotation (unreviewed entries).

Member: glycerone-phosphate O-acyltransferase (EC 2.3.1.42). Genes: GNPAT (A0A3Q7SPK6)
  dihydroxyacetone phosphate + hexadecanoyl-CoA = 1-hexadecanoylglycerone 3-phosphate + CoA [RHEA:40715]
  dihydroxyacetone phosphate + an acyl-CoA = a 1-acylglycerone 3-phosphate + CoA [RHEA:17657]
